Redox homeostasis > thiol-based redox regulation > thioredoxin reductase activities > NADPH-dependent thioredoxin reductase
Pisum sativum, MapMan bin assignment (PLAZA 5.0)

Identifier: 10.4.1.1
Parent bin: Redox homeostasis > thiol-based redox regulation > thioredoxin reductase activities

Genes assigned to this bin (6):
- Psat5g197880
- Psat6g120840
- Psat0s24g0120
- Psat2g159920
- Psat0s3314g0040
- Psat2g147440
